Selenocysteinyl-tRNA(Sec) biosynthesis in Trypanosoma conorhini

Class: Aminoacyl-tRNA biosynthesis. Proteins placed by automatic annotation (unreviewed entries).

Sub-pathway: selenocysteinyl-tRNA(Sec) from L-seryl-tRNA(Sec) (archaeal/eukaryal route)
Step 2 of 2: O-phospho-L-seryl-tRNA(Sec):L-selenocysteinyl-tRNA synthase (EC 2.9.1.2). Genes: Tco025E_09361 (A0A422MX69)
  O-phospho-L-seryl-tRNA(Sec) + selenophosphate + H2O = L-selenocysteinyl-tRNA(Sec) + 2 phosphate [RHEA:25041]
